IMP biosynthesis via salvage pathway in Candidatus Ornithobacterium hominis

Class: Purine metabolism. Proteins placed by automatic annotation (unreviewed entries).

Sub-pathway: IMP from hypoxanthine
Step 1 of 1: hypoxanthine phosphoribosyltransferase (EC 2.4.2.8). Genes: hpt (SAMEA104719789_01543, A0A383U2L9)
  IMP + diphosphate = hypoxanthine + 5-phospho-alpha-D-ribose 1-diphosphate [RHEA:17973]
  GMP + diphosphate = guanine + 5-phospho-alpha-D-ribose 1-diphosphate [RHEA:25424]
